Organism: Peptoniphilus faecalis. Proteins placed by automatic annotation (unreviewed entries).

Other members. Genes: HKO22_03755 (A0ACD6AYQ1)

Pathway: siroheme biosynthesis (porphyrin-containing compound metabolism) in Peptoniphilus faecalis.
